A KEGG organism pathway
Organism: Chryseobacterium shandongense (Prokaryotes > Bacteria > Bacteroidota > Chryseobacterium)
Projected from a reference pathway through KEGG orthologs, so not all of it need apply to this organism.

Reaction sequence 1
1) D-Fructose 6-phosphate <=> D-Mannose 6-phosphate. D-Mannose 6-phosphate <=> D-Fructose 6-phosphate (R00772, EC 5.3.1.8). Catalysed by mannose-6-phosphate isomerase: EG350_02035.
2) D-Mannose 6-phosphate <=> D-Mannose 1-phosphate (R01818, EC 5.4.2.8). Catalysed by phosphomannomutase: glmM (EG350_00005).
3) D-Mannose 1-phosphate <=> GDP-mannose. GTP + D-Mannose 1-phosphate <=> Diphosphate + GDP-mannose (R00885, EC 2.7.7.13). Catalysed by mannose-1-phosphate guanylyltransferase: EG350_00375.

Reaction sequence 2
1) alpha-D-Galactose => alpha-D-Galactose 1-phosphate. ATP + alpha-D-Galactose <=> ADP + alpha-D-Galactose 1-phosphate (R01092, EC 2.7.1.6). Catalysed by galactokinase: galK (EG350_11395).
2) alpha-D-Galactose 1-phosphate <=> UDP-alpha-D-galactose. UDP-glucose + alpha-D-Galactose 1-phosphate <=> D-Glucose 1-phosphate + UDP-alpha-D-galactose (R00955, EC 2.7.7.12). Catalysed by UDPglucose--hexose-1-phosphate uridylyltransferase: EG350_11390.

Reaction sequence 3
1) UDP-glucose => UDP-glucuronate. UDP-glucose + H2O + 2 NAD+ <=> UDP-glucuronate + 2 NADH + 2 H+ (R00286, EC 1.1.1.22). Catalysed by UDPglucose 6-dehydrogenase: EG350_18515.
2) UDP-glucuronate <=> UDP-D-galacturonate (R01385, EC 5.1.3.6). Catalysed by UDP-glucuronate 4-epimerase: EG350_19480.

Reaction sequence 4
1) UDP-glucose <=> UDP-alpha-D-galactose (R00291, EC 5.1.3.2). Catalysed by UDP-glucose 4-epimerase: galE (EG350_12430).
2) UDP-alpha-D-galactose <=> UDP-alpha-D-galactofuranose (R00505, EC 5.4.99.9). Catalysed by UDP-galactopyranose mutase: glf (EG350_12120).

Reaction sequence 5 (genes listed for only part of it)
1) D-Fructose 6-phosphate => D-Glucosamine 6-phosphate. L-Glutamine + D-Fructose 6-phosphate <=> L-Glutamate + D-Glucosamine 6-phosphate (R00768, EC 2.6.1.16). Catalysed by glutamine---fructose-6-phosphate transaminase (isomerizing): glmS (EG350_04900).
2) D-Glucosamine 6-phosphate <=> alpha-D-Glucosamine 1-phosphate. Reaction R02060. No gene is listed for this step.
3) alpha-D-Glucosamine 1-phosphate => N-Acetyl-alpha-D-glucosamine 1-phosphate. Reaction R05332. No gene is listed for this step.
4) N-Acetyl-alpha-D-glucosamine 1-phosphate => UDP-N-acetyl-alpha-D-glucosamine. Reaction R00416. No gene is listed for this step.
5) UDP-N-acetyl-alpha-D-glucosamine => UDP-N-acetyl-3-(1-carboxyvinyl)-D-glucosamine. Phosphoenolpyruvate + UDP-N-acetyl-alpha-D-glucosamine <=> UDP-N-acetyl-3-(1-carboxyvinyl)-D-glucosamine + Orthophosphate (R00660, EC 2.5.1.7). Catalysed by UDP-N-acetylglucosamine 1-carboxyvinyltransferase: murA (EG350_15770).
6) UDP-N-acetyl-3-(1-carboxyvinyl)-D-glucosamine => UDP-N-acetylmuramate. UDP-N-acetylmuramate + NAD+ <=> UDP-N-acetyl-3-(1-carboxyvinyl)-D-glucosamine + NADH + H+ (R03191, EC 1.3.1.98). Catalysed by UDP-N-acetylmuramate dehydrogenase: EG350_15795. Alternatively: UDP-N-acetylmuramate + NADP+ <=> UDP-N-acetyl-3-(1-carboxyvinyl)-D-glucosamine + NADPH + H+ (R03192, EC 1.3.1.98). Catalysed by UDP-N-acetylmuramate dehydrogenase: EG350_15795.

Reaction sequence 6 (genes listed for only part of it)
1) 1,6-Anhydro-N-acetyl-beta-muramate => N-Acetylmuramic acid 6-phosphate. ATP + 1,6-Anhydro-N-acetyl-beta-muramate + H2O <=> ADP + N-Acetylmuramic acid 6-phosphate (R12755, EC 2.7.1.170). Catalysed by anhydro-N-acetylmuramic acid kinase: EG350_06580.
2) N-Acetylmuramic acid 6-phosphate => N-Acetylmuramate. Reaction R11785. No gene is listed for this step.
3) N-Acetylmuramate => N-Acetylmuramic acid alpha-1-phosphate. N-Acetylmuramate + ATP <=> N-Acetylmuramic acid alpha-1-phosphate + ADP (R11024, EC 2.7.1.221). Catalysed by N-acetylmuramate 1-kinase: EG350_18795.
4) N-Acetylmuramic acid alpha-1-phosphate => UDP-N-acetylmuramate. N-Acetylmuramic acid alpha-1-phosphate + UTP <=> UDP-N-acetylmuramate + Diphosphate (R11025, EC 2.7.7.99). Catalysed by N-acetyl-alpha-D-muramate 1-phosphate uridylyltransferase: EG350_18805.

Reaction sequence 7 (genes listed for only part of it)
1) alpha-D-Glucose => alpha-D-Glucose 6-phosphate. ATP + alpha-D-Glucose <=> ADP + alpha-D-Glucose 6-phosphate (R01786, EC 2.7.1.2). Catalysed by glucokinase: EG350_13505; glucokinase: EG350_19505.
2) alpha-D-Glucose 6-phosphate <=> D-Glucose 1-phosphate. D-Glucose 1-phosphate <=> alpha-D-Glucose 6-phosphate (R00959, EC 5.4.2.2). Catalysed by phosphoglucomutase: EG350_09695.
3) D-Glucose 1-phosphate <=> UDP-glucose. Reaction R00289. No gene is listed for this step.

Further reactions
  UDP-N-acetyl-alpha-D-glucosamine <=> UDP-N-acetyl-D-galactosamine (R00418, EC 5.1.3.7). Catalysed by UDP-N-acetylglucosamine/UDP-N-acetyl-alpha-D-glucosaminouronate 4-epimerase: EG350_11645.
  UDP-N-acetyl-alpha-D-glucosamine <=> UDP-N-acetyl-D-mannosamine (R00420, EC 5.1.3.14). Catalysed by UDP-N-acetylglucosamine 2-epimerase (non-hydrolysing): EG350_11635.
  N-Acetyl-D-glucosamine => N-Acetyl-alpha-D-glucosamine 1-phosphate. N-Acetyl-D-glucosamine + ATP <=> N-Acetyl-alpha-D-glucosamine 1-phosphate + ADP (R08968, EC 2.7.1.162, 2.7.1.-). Catalysed by N-acetylmuramate 1-kinase: EG350_18795.
  Chitobiose => N-Acetyl-D-glucosamine. Chitobiose + H2O <=> 2 N-Acetyl-D-glucosamine (R00022, EC 3.2.1.52). Catalysed by beta-N-acetylhexosaminidase: EG350_17610; hexosaminidase: EG350_08470.
  alpha-D-Glucose 6-phosphate <=> beta-D-Fructose 6-phosphate (R02740, EC 5.3.1.9). Catalysed by glucose-6-phosphate isomerase: EG350_01085.
  alpha-D-Glucose 6-phosphate <=> D-Fructose 6-phosphate (R13199, EC 5.3.1.9). Catalysed by glucose-6-phosphate isomerase: EG350_01085.
  D-Glucose 1-phosphate <=> ADP-glucose. ATP + D-Glucose 1-phosphate <=> Diphosphate + ADP-glucose (R00948, EC 2.7.7.27). Catalysed by glucose-1-phosphate adenylyltransferase: EG350_09305.
  D-Glucose 1-phosphate => dTDP-glucose. dTTP + D-Glucose 1-phosphate <=> Diphosphate + dTDP-glucose (R02328, EC 2.7.7.24). Catalysed by glucose-1-phosphate thymidylyltransferase: EG350_17650, rfbA (EG350_18525).
  1,4-beta-D-Xylan => D-Xylose. D-Xylose + 1,4-beta-D-Xylan <=> 1,4-beta-D-Xylan + H2O (R01433, EC 3.2.1.37). Catalysed by xylan 1,4-beta-xylosidase: EG350_11525.
  UDP-L-arabinose <=> UDP-L-arabinofuranose (R09009, EC 5.4.99.9). Catalysed by UDP-galactopyranose mutase: glf.
  Arabinan => L-Arabinose. Arabinan + H2O <=> Arabinan + L-Arabinose (R01762, EC 3.2.1.55). Catalysed by alpha-L-arabinofuranosidase: EG350_11470; arabinoxylan arabinofuranohydrolase: EG350_11495, EG350_11500, EG350_11510.
  D-Fructose => D-Fructose 6-phosphate. ATP + D-Fructose <=> ADP + D-Fructose 6-phosphate (R00760, EC 2.7.1.4). Catalysed by fructokinase: EG350_10725.

The pathway described above: Amino sugar and nucleotide sugar metabolism - Chryseobacterium shandongense
KEGG pathway csha00520
Class: Metabolism > Glycan biosynthesis and metabolism

Modules complete in this genome
  UDP-Gal biosynthesis, Gal => UDP-Gal (M00554)
  UDP-GlcA/GalA biosynthesis, UDP-Glc => UDP-GlcA => UDP-GalA (M00999)
  UDP-Galf biosynthesis, UDP-Glc => UDP-Galf (M01004)
  GDP-Man biosynthesis, Fru-6P => GDP-Man (M01000)
